# Protein translocation > endoplasmic reticulum > GET post-translational insertion system

Organism: Calamus simplicifolius
Source: MapMan bin assignment (PLAZA 5.0)

Protein translocation > endoplasmic reticulum > GET post-translational insertion system > component GET3 (4):
CALSI_Maker00001593, CALSI_Maker00012642, CALSI_Maker00034245, CALSI_Maker00043611

Protein translocation > endoplasmic reticulum > GET post-translational insertion system > component GET1 (1):
CALSI_Maker00025140

Protein translocation > endoplasmic reticulum > GET post-translational insertion system > GET4-GET5 scaffold subcomplex (5):
CALSI_Maker00016045, CALSI_Maker00016676, CALSI_Maker00019810, CALSI_Maker00033295, CALSI_Maker00033314

Identifier: 23.3.2
Parent bin: Protein translocation > endoplasmic reticulum
Child terms with annotated genes: Protein translocation > endoplasmic reticulum > GET post-translational insertion system > component GET3 (4); Protein translocation > endoplasmic reticulum > GET post-translational insertion system > component GET1 (1); Protein translocation > endoplasmic reticulum > GET post-translational insertion system > GET4-GET5 scaffold subcomplex (5)
